Pyruvate metabolism in Murimonas intestini DSM 26524
Subsystem of AGORA2 Murimonas intestini DSM 26524, a genome-scale metabolic model of Murimonas intestini DSM 26524, version 2.01. It holds 20 reactions and 33 genes.
Reactions are grouped by the subsystem they have in other AGORA2 strains.

reaction | equation | compartment | EC | gene rule | PMID
aldehyde dehydrogenase (aminoacetaldehyde, nad[c]) | Aminoacetaldehyde + H2O + NAD+ <-> Glycine + 2 H+ + NADH | cytoplasm | 1.2.1.3 | C7383_RS12265 or C7383_RS08085 | -
acetaldehyde dehydrogenase (acetylating) | Acetaldehyde + CoA + NAD+ <-> Acetyl-CoA + H+ + NADH | cytoplasm | 1.2.1.10 | C7383_RS05275 | -
Acetyl-CoA:carbon-dioxide ligase (ADP-forming) | Acetyl-CoA + Carboxybiotin-carboxyl-carrier protein -> Holocarboxylase (biotin covalent bound to Lys residue of apoC) + Malonyl-CoA | cytoplasm | 6.4.1.2 | C7383_RS00650 and (C7383_RS00650 or C7383_RS11505) | -
Pyruvate-flavodoxin oxidoreductase (EC 1.2.7.-) | Acetyl-CoA + CO2 + Reduced ferredoxin <-> CoA + Oxidized ferredoxin + H+ + Pyruvate | cytoplasm | 1.2.7.1 | C7383_RS24635 | -
D-Lactate Dehydrogenase | D-lactate + NAD+ <-> H+ + NADH + Pyruvate | cytoplasm | 1.1.1.28 | C7383_RS10440 | -
pyruvate formate lyase | CoA + Pyruvate -> Acetyl-CoA + Formate | cytoplasm | 2.3.1.54 | C7383_RS22475 or C7383_RS17560 or C7383_RS01895 or C7383_RS05560 or C7383_RS22480 or C7383_RS04710 or C7383_RS05565 or C7383_RS17565 or C7383_RS22470 or C7383_RS01900 or C7383_RS04705 | -
phosphotransacetylase | Acetyl-CoA + phosphate <-> Acetyl phosphate + CoA | cytoplasm | 2.3.1.8 | C7383_RS11800 | -
acetate kinase | Acetate + ATP <-> Acetyl phosphate + ADP | cytoplasm | 2.7.2.1 | C7383_RS11805 | -
acylphosphatase (2) | Acetyl phosphate + H2O -> Acetate + H+ + phosphate | cytoplasm | 3.6.1.7 | C7383_RS06320 | -
alcohol dehydrogenase (glycerol) | D-Glyceraldehyde + H+ + NADH <-> Glycerol + NAD+ | cytoplasm | 1.1.1.1 | C7383_RS05275 or C7383_RS21625 or C7383_RS15255 or C7383_RS22715 | -
alcohol dehydrogenase (butanol) | butanol + NAD+ <-> Butanal + H+ + NADH | cytoplasm | 1.1.1.- | C7383_RS08625 and unknown gene | -
L-Lactate dehydrogenase, irreversible | 2 Ferricytochrome c + L-lactate -> 2 Ferrocytochrome C + 2 H+ + Pyruvate | cytoplasm | - | C7383_RS00775 or C7383_RS09215 | -
L-Lactate dehydrogenase (ubiquinone) | L-lactate + Ubiquinone-8 -> Pyruvate + Ubiquinol-8 | cytoplasm | 1.1.2.3 | C7383_RS09215 or C7383_RS00775 | -
L-Lactate dehydrogenase (menaquinone) | L-lactate + Menaquinone 8 -> Menaquinol 8 + Pyruvate | cytoplasm | 1.1.2.3 | C7383_RS09215 or C7383_RS00775 | -
Malic Enzyme (NADP) | L-malate + NADP+ -> CO2 + NADPH + Pyruvate | cytoplasm | 1.1.1.40 | C7383_RS21660 | -
Methylglyoxal Synthase | Dihydroxyacetone phosphate -> methylglyoxal + phosphate | cytoplasm | 4.2.3.3 | C7383_RS16930 or C7383_RS03710 or C7383_RS02260 | -
Lactoylglutathione Lyase | Reduced glutathione + methylglyoxal -> (R)-S-lactoylglutathionate(1-) | cytoplasm | 4.4.1.5 | C7383_RS03310 | -
Hydroxyacylglutathione Hydrolase | H2O + (R)-S-lactoylglutathionate(1-) -> Reduced glutathione + H+ + D-lactate | cytoplasm | 3.1.2.6 | C7383_RS06560 | -
D-Lactate dehydrogenase irreversible | 2 Ferricytochrome c + D-lactate -> 2 Ferrocytochrome C + 2 H+ + Pyruvate | cytoplasm | 1.1.2.4, 1.1.2.5 | C7383_RS10440 | -
D-lactate dehydrogenase | D-lactate + Ubiquinone-8 -> Pyruvate + Ubiquinol-8 | cytoplasm | 1.1.2.4 | C7383_RS10440 | -